AGORA2 Terrisporobacter mayombei ERR2221147: CoA synthesis
Organism: Terrisporobacter mayombei ERR2221147
10 reactions and 9 genes.

1. acyl-carrier protein synthase (ACPS1), EC 2.7.8.7
   apoprotein + Coenzyme A -> acyl carrier protein + proton + adenosine 3,5-bismonophosphate(4-)  (cytosol)
   Genes: ERR2221147.contigs.RAST.CDS.1561 or ERR2221147.contigs.RAST.CDS.1881

2. 3-methyl-2-oxobutanoate hydroxymethyltransferase (MOHMT), EC 2.1.2.11
   3-methyl-2-oxobutanoate + Water + 5,10-Methylenetetrahydrofolate -> 2-Dehydropantoate + 5,6,7,8-Tetrahydrofolate  (cytosol)

3. 2 dehydropantoate 2 reductase (DPRr), EC 1.1.1.169
   2-Dehydropantoate + proton + Nicotinamide adenine dinucleotide phosphate - reduced <-> Nicotinamide adenine dinucleotide phosphate + (R)-Pantoate  (cytosol)
   Genes: ERR2221147.contigs.RAST.CDS.2101 or ERR2221147.contigs.RAST.CDS.567

4. pantothenate synthase (PANTS), EC 6.3.2.1
   beta-alanine + ATP + (R)-Pantoate -> AMP + proton + (R)-Pantothenate + Diphosphate  (cytosol)
   Genes: ERR2221147.contigs.RAST.CDS.2518

5. Pantothenate Kinase (PNTK), EC 2.7.1.33
   ATP + (R)-Pantothenate -> D-4-Phosphopantothenate + ADP + proton  (cytosol)
   Genes: ERR2221147.contigs.RAST.CDS.277

6. Phosphopantothenate-Cysteine Ligase (PPNCL3), EC 6.3.2.-, 6.3.2.5
   D-4-Phosphopantothenate + ATP + L-cysteine -> N-((R)-4-Phosphopantothenoyl)-L-cysteine + AMP + proton + Diphosphate  (cytosol)
   Genes: ERR2221147.contigs.RAST.CDS.3558

7. Phosphopantothenoylcysteine Decarboxylase (PPCDC), EC 4.1.1.36
   N-((R)-4-Phosphopantothenoyl)-L-cysteine + proton -> Carbon dioxide + Pantetheine 4-phosphate  (cytosol)
   Genes: ERR2221147.contigs.RAST.CDS.3558 and ERR2221147.contigs.RAST.CDS.3558

8. Phosphopantetheine Adenylyltransferase (Ec 2.7.7.3) (PTPAT)
   ATP + proton + Pantetheine 4-phosphate -> Dephospho-CoA + Diphosphate  (cytosol)
   Genes: ERR2221147.contigs.RAST.CDS.3539

9. Dephospho Coenzyme A Kinase (DPCOAK), EC 2.7.1.24
   ATP + Dephospho-CoA -> ADP + Coenzyme A + proton  (cytosol)
   Genes: ERR2221147.contigs.RAST.CDS.835

10. (R)-4-Phosphopantothenate:L-Cysteine Ligase Ec:6.3.2.5 (r0671)
   D-4-Phosphopantothenate + CTP + L-cysteine -> N-((R)-4-Phosphopantothenoyl)-L-cysteine + CMP + proton + Diphosphate  (cytosol)
   Genes: ERR2221147.contigs.RAST.CDS.3558